GMP biosynthesis in Acinetobacter colistiniresistens

Class: Purine metabolism. Proteins placed by automatic annotation (unreviewed entries).

Sub-pathway: GMP from XMP (L-Gln route)
Step 1 of 1: GMP synthase (glutamine-hydrolyzing) (EC 6.3.5.2). Genes: guaA (F889_03674, N9PFV9)
  XMP + L-glutamine + ATP + H2O = GMP + L-glutamate + AMP + diphosphate + 2 H(+) [RHEA:11680]
